CDP-diacylglycerol biosynthesis in Fusarium subglutinans

Class: Phospholipid metabolism. Proteins placed by automatic annotation (unreviewed entries).

Sub-pathway: CDP-diacylglycerol from sn-glycerol 3-phosphate
Step 3 of 3: phosphatidate cytidylyltransferase (EC 2.7.7.41). Genes: FSUBG_13829 (A0A8H5KS62)
  a 1,2-diacyl-sn-glycero-3-phosphate + CTP + H(+) = a CDP-1,2-diacyl-sn-glycerol + diphosphate [RHEA:16229]

Not placed at a step:
Other members. Genes: FSUBG_8724 (A0A8H5PHF6)
